# Purine metabolism - Candidatus Lokiarchaeum ossiferum
KEGG pathway lob00230
Organism: Candidatus Lokiarchaeum ossiferum (Prokaryotes > Archaea > Promethearchaeota > Lokiarchaeum)
Derived from the reference map by orthology, which does not show that the pathway is active here.
Class: Metabolism > Nucleotide metabolism

[Adenine ribonucleotide biosynthesis, IMP => ADP,ATP (module M00049, complete in this genome)]
Step 1: IMP => N6-(1,2-Dicarboxyethyl)-AMP. GTP + IMP + L-Aspartate <=> GDP + Orthophosphate + N6-(1,2-Dicarboxyethyl)-AMP (R01135, EC 6.3.4.4). Catalysed by adenylosuccinate synthase: NEF87_000614.
Step 2: N6-(1,2-Dicarboxyethyl)-AMP => AMP. N6-(1,2-Dicarboxyethyl)-AMP <=> Fumarate + AMP (R01083, EC 4.3.2.2). Catalysed by adenylosuccinate lyase: NEF87_003996.
Step 3: AMP <=> ADP. ATP + AMP <=> 2 ADP (R00127, EC 2.7.4.3). Catalysed by adenylate kinase: NEF87_001444; adenylate kinase: NEF87_002796.
Step 4: ADP <=> ATP. ATP + NDP <=> ADP + Nucleoside triphosphate (R00331, EC 2.7.4.6). Catalysed by nucleoside-diphosphate kinase: NEF87_002274.

[De novo purine biosynthesis, PRPP + glutamine => IMP (module M00048, partly present)]
Step 1: 5-Phospho-alpha-D-ribose 1-diphosphate + L-Glutamine => 5-Phosphoribosylamine. 5-Phosphoribosylamine + Diphosphate + L-Glutamate <=> L-Glutamine + 5-Phospho-alpha-D-ribose 1-diphosphate + H2O (R01072, EC 2.4.2.14). Catalysed by amidophosphoribosyltransferase: NEF87_001091, NEF87_004562.
Step 2: 5-Phosphoribosylamine => 5'-Phosphoribosylglycinamide. ATP + 5-Phosphoribosylamine + Glycine <=> ADP + Orthophosphate + 5'-Phosphoribosylglycinamide (R04144, EC 6.3.4.13). Catalysed by phosphoribosylamine---glycine ligase: NEF87_004638.
Step 3: 5'-Phosphoribosylglycinamide => 5'-Phosphoribosyl-N-formylglycinamide. Reaction R04325 or R06974. No gene is listed for this step.
Step 4: 5'-Phosphoribosyl-N-formylglycinamide => 2-(Formamido)-N1-(5'-phosphoribosyl)acetamidine. ATP + 5'-Phosphoribosyl-N-formylglycinamide + L-Glutamine + H2O <=> ADP + Orthophosphate + 2-(Formamido)-N1-(5'-phosphoribosyl)acetamidine + L-Glutamate (R04463, EC 6.3.5.3). Catalysed by phosphoribosylformylglycinamidine synthase subunit PurQ / glutaminase: NEF87_004563; phosphoribosylformylglycinamidine synthase subunit PurSL: NEF87_004564.
Step 5: 2-(Formamido)-N1-(5'-phosphoribosyl)acetamidine => Aminoimidazole ribotide. ATP + 2-(Formamido)-N1-(5'-phosphoribosyl)acetamidine <=> ADP + Orthophosphate + Aminoimidazole ribotide (R04208, EC 6.3.3.1). Catalysed by phosphoribosylformylglycinamidine cyclo-ligase: NEF87_003997.
Step 6: Aminoimidazole ribotide => 5-Carboxyamino-1-(5-phospho-D-ribosyl)imidazole. Reaction R07404. No gene is listed for this step.
Step 7: 5-Carboxyamino-1-(5-phospho-D-ribosyl)imidazole <=> 1-(5-Phospho-D-ribosyl)-5-amino-4-imidazolecarboxylate (R07405, EC 5.4.99.18). Catalysed by 5-(carboxyamino)imidazole ribonucleotide mutase: NEF87_003643.
Step 8: 1-(5-Phospho-D-ribosyl)-5-amino-4-imidazolecarboxylate <=> 1-(5'-Phosphoribosyl)-5-amino-4-(N-succinocarboxamide)-imidazole. ATP + 1-(5-Phospho-D-ribosyl)-5-amino-4-imidazolecarboxylate + L-Aspartate <=> ADP + Orthophosphate + 1-(5'-Phosphoribosyl)-5-amino-4-(N-succinocarboxamide)-imidazole (R04591, EC 6.3.2.6). Catalysed by phosphoribosylaminoimidazole-succinocarboxamide synthase: NEF87_004567.
Step 9: 1-(5'-Phosphoribosyl)-5-amino-4-(N-succinocarboxamide)-imidazole <=> 1-(5'-Phosphoribosyl)-5-amino-4-imidazolecarboxamide. 1-(5'-Phosphoribosyl)-5-amino-4-(N-succinocarboxamide)-imidazole <=> Fumarate + 1-(5'-Phosphoribosyl)-5-amino-4-imidazolecarboxamide (R04559, EC 4.3.2.2). Catalysed by adenylosuccinate lyase: NEF87_003996.
Step 10: 1-(5'-Phosphoribosyl)-5-amino-4-imidazolecarboxamide => 1-(5'-Phosphoribosyl)-5-formamido-4-imidazolecarboxamide. 10-Formyltetrahydrofolate + 1-(5'-Phosphoribosyl)-5-amino-4-imidazolecarboxamide <=> Tetrahydrofolate + 1-(5'-Phosphoribosyl)-5-formamido-4-imidazolecarboxamide (R04560, EC 2.1.2.3). Catalysed by phosphoribosylaminoimidazolecarboxamide formyltransferase / IMP cyclohydrolase: NEF87_001437.
Step 11: 1-(5'-Phosphoribosyl)-5-formamido-4-imidazolecarboxamide <=> IMP. IMP + H2O <=> 1-(5'-Phosphoribosyl)-5-formamido-4-imidazolecarboxamide (R01127, EC 3.5.4.10). Catalysed by phosphoribosylaminoimidazolecarboxamide formyltransferase / IMP cyclohydrolase: NEF87_001437; IMP cyclohydrolase: NEF87_002854.

[Guanine ribonucleotide biosynthesis, IMP => GDP,GTP (module M00050, partly present)]
Step 1: IMP => Xanthosine 5'-phosphate. IMP + NAD+ + H2O <=> Xanthosine 5'-phosphate + NADH + H+ (R01130, EC 1.1.1.205). Catalysed by IMP dehydrogenase: NEF87_001438.
Step 2: Xanthosine 5'-phosphate => GMP. ATP + Xanthosine 5'-phosphate + Ammonia <=> AMP + Diphosphate + GMP (R01230, EC 6.3.5.2). Catalysed by GMP synthase (glutamine-hydrolysing): NEF87_002244, NEF87_003944, NEF87_004005. Alternatively: ATP + Xanthosine 5'-phosphate + L-Glutamine + H2O <=> AMP + Diphosphate + GMP + L-Glutamate (R01231, EC 6.3.5.2). Catalysed by GMP synthase (glutamine-hydrolysing): NEF87_002244, NEF87_003944, NEF87_004005.
Step 3: GMP <=> GDP. Reaction R00332. No gene is listed for this step.
Step 4: GDP <=> GTP. ATP + GDP <=> ADP + GTP (R00330, EC 2.7.4.6). Catalysed by nucleoside-diphosphate kinase: NEF87_002274.

[Further reactions]
- Adenosine => Inosine. Adenosine + H2O <=> Inosine + Ammonia (R01560, EC 3.5.4.4). Catalysed by adenosine deaminase: NEF87_002500.
- D-Ribose 5-phosphate => 5-Phospho-alpha-D-ribose 1-diphosphate. ATP + D-Ribose 5-phosphate <=> AMP + 5-Phospho-alpha-D-ribose 1-diphosphate (R01049, EC 2.7.6.1). Catalysed by ribose-phosphate pyrophosphokinase: NEF87_004244.
- 1-(5'-Phosphoribosyl)-5-amino-4-imidazolecarboxamide <=> 5-Amino-4-imidazolecarboxyamide. 1-(5'-Phosphoribosyl)-5-amino-4-imidazolecarboxamide + Diphosphate <=> 5-Amino-4-imidazolecarboxyamide + 5-Phospho-alpha-D-ribose 1-diphosphate (R04378, EC 2.4.2.7). Catalysed by adenine phosphoribosyltransferase: NEF87_002751.
- dAMP <=> dADP. ATP + dAMP <=> ADP + dADP (R01547, EC 2.7.4.3). Catalysed by adenylate kinase: NEF87_001444; adenylate kinase: NEF87_002796.
- dADP <=> dATP. ATP + dADP <=> ADP + dATP (R01137, EC 2.7.4.6). Catalysed by nucleoside-diphosphate kinase: NEF87_002274.
- Deoxyadenosine => Deoxyinosine. Deoxyadenosine + H2O <=> Deoxyinosine + Ammonia (R02556, EC 3.5.4.4). Catalysed by adenosine deaminase: NEF87_002500.
- AMP <=> Adenine. AMP + Diphosphate <=> Adenine + 5-Phospho-alpha-D-ribose 1-diphosphate (R00190, EC 2.4.2.7). Catalysed by adenine phosphoribosyltransferase: NEF87_002751.
- AMP => Adenine. AMP + Orthophosphate <=> Adenine + D-Ribose 1,5-bisphosphate (R10836, EC 2.4.2.57). Catalysed by AMP phosphorylase: NEF87_004614, NEF87_004615.
- Adenosine <=> AMP. ATP + Adenosine <=> ADP + AMP (R00185, EC 2.7.1.20). Catalysed by adenosine kinase: NEF87_002670.
- Carbamoyl phosphate => HCO3- + Ammonia. ATP + Ammonia + HCO3- <=> ADP + Carbamoyl phosphate + H2O (R00150, EC 2.7.2.2). Catalysed by carbamate kinase: NEF87_004674.
- ADP => P1,P4-Bis(5'-adenosyl)tetraphosphate. ADP + ATP <=> Orthophosphate + P1,P4-Bis(5'-adenosyl)tetraphosphate (R00126, EC 2.7.7.53). Catalysed by ATP adenylyltransferase: NEF87_003341.
- ATP => 3',5'-Cyclic AMP. ATP <=> 3',5'-Cyclic AMP + Diphosphate (R00089, EC 4.6.1.1). Catalysed by adenylate cyclase: NEF87_004850; adenylate cyclase, class 2: NEF87_003671.
- ATP => dATP. dATP + Thioredoxin disulfide + H2O <=> ATP + Thioredoxin (R02014, EC 1.17.4.2). Catalysed by ribonucleoside-triphosphate reductase (thioredoxin): NEF87_002930.
- dGDP <=> dGTP. ATP + dGDP <=> ADP + dGTP (R01857, EC 2.7.4.6). Catalysed by nucleoside-diphosphate kinase: NEF87_002274.
- dGTP => dGMP. dGTP + H2O <=> dGMP + Diphosphate (R01855, EC 3.6.1.-). Catalysed by XTP/dITP diphosphohydrolase: NEF87_000127.
- N6-Succino-2-amino-2'-deoxyadenylate => dZMP. N6-Succino-2-amino-2'-deoxyadenylate <=> dZMP + Fumarate (R12851, EC 4.3.2.2). Catalysed by adenylosuccinate lyase: NEF87_003996.
- dZDP => dZTP. dZDP + ATP <=> dZTP + ADP (R12853, EC 2.7.4.6). Catalysed by nucleoside-diphosphate kinase: NEF87_002274.
- dGTP => Deoxyguanosine. dGTP + H2O <=> Deoxyguanosine + Triphosphate (R01856, EC 3.1.5.1). Catalysed by dGTPase: NEF87_000376.
- GTP => 3',5'-Cyclic GMP. GTP <=> 3',5'-Cyclic GMP + Diphosphate (R00434, EC 4.6.1.1). Catalysed by adenylate cyclase: NEF87_004850; adenylate cyclase, class 2: NEF87_003671.
- GTP => dGTP. dGTP + Thioredoxin disulfide + H2O <=> GTP + Thioredoxin (R02020, EC 1.17.4.2). Catalysed by ribonucleoside-triphosphate reductase (thioredoxin): NEF87_002930.
- ITP => IDP. ITP + H2O <=> IDP + Orthophosphate (R00719, EC 3.6.1.73). Catalysed by inosine/xanthosine triphosphatase: NEF87_002638.
- IDP <=> ITP. ATP + IDP <=> ADP + ITP (R00722, EC 2.7.4.6). Catalysed by nucleoside-diphosphate kinase: NEF87_002274.
- ITP => IMP. ITP + H2O <=> IMP + Diphosphate (R00720, EC 3.6.1.66). Catalysed by XTP/dITP diphosphohydrolase: NEF87_000127.
- ADP-ribose => D-Ribose 5-phosphate. ADP-ribose + H2O <=> AMP + D-Ribose 5-phosphate (R01054, EC 3.6.1.13, 3.6.1.-). Catalysed by ADP-ribose diphosphatase: NEF87_001236, NEF87_002276, NEF87_004222.
- alpha-D-Ribose 1-phosphate <=> D-Ribose 5-phosphate (R01057, EC 5.4.2.2). Catalysed by phosphomannomutase / phosphoglucomutase: NEF87_004644, NEF87_004030.
- XTP => Xanthosine 5'-phosphate. XTP + H2O <=> Xanthosine 5'-phosphate + Diphosphate (R02720, EC 3.6.1.66). Catalysed by XTP/dITP diphosphohydrolase: NEF87_000127.
- dIDP <=> dITP. ATP + dIDP <=> ADP + dITP (R03530, EC 2.7.4.6). Catalysed by nucleoside-diphosphate kinase: NEF87_002274.
- dITP => 2'-Deoxyinosine 5'-phosphate. dITP + H2O <=> 2'-Deoxyinosine 5'-phosphate + Diphosphate (R03531, EC 3.6.1.66). Catalysed by XTP/dITP diphosphohydrolase: NEF87_000127.
- Sulfate => Adenylyl sulfate. ATP + Sulfate <=> Diphosphate + Adenylyl sulfate (R00529, EC 2.7.7.4). Catalysed by bifunctional enzyme CysN/CysC: NEF87_002039; sulfate adenylyltransferase subunit 2: NEF87_002038.
- Adenylyl sulfate => 3'-Phosphoadenylyl sulfate. ATP + Adenylyl sulfate <=> ADP + 3'-Phosphoadenylyl sulfate (R00509, EC 2.7.1.25). Catalysed by bifunctional enzyme CysN/CysC: NEF87_002039.
- Adenylyl sulfate => P1,P4-Bis(5'-adenosyl)tetraphosphate. Adenylyl sulfate + ATP <=> Sulfate + P1,P4-Bis(5'-adenosyl)tetraphosphate (R01618, EC 2.7.7.53). Catalysed by ATP adenylyltransferase: NEF87_003341.

[Compounds on the reference map, across all species]
ATP; ADP; CO2; Ammonia; AMP; GDP; Glycine; DNA; GTP; RNA; Glyoxylate; 3'-Phosphoadenylyl sulfate; Adenosine 3',5'-bisphosphate; Sulfate; L-Glutamine; ITP; Urea; IDP; D-Ribose 5-phosphate; 5-Phospho-alpha-D-ribose 1-diphosphate; IMP; dATP; GMP; Adenine; Carbamoyl phosphate; dADP; Oxalate; Adenosine; Adenylyl sulfate; Guanine; Hypoxanthine; dGTP; HCO3-; Inosine; ADP-ribose; Deoxyguanosine; dAMP; dGDP; dGMP; Urate; Xanthine; Guanosine; Allantoate; Deoxyadenosine; 3',5'-Cyclic AMP; (S)-Ureidoglycolate; alpha-D-Ribose 1-phosphate; Xanthosine 5'-phosphate; XTP; Oxalureate; 3',5'-Cyclic GMP; Guanosine 3',5'-bis(diphosphate); P1,P4-Bis(5'-adenosyl)tetraphosphate; P1,P4-Bis(5'-guanosyl) tetraphosphate; dIDP; dITP; 3'-AMP; Oxamate; Xanthosine; (S)-Ureidoglycine; (R)(-)-Allantoin; (S)-Allantoin; 2',3'-Cyclic AMP; N-Formiminoglycine; 5-Phosphoribosylamine; Aminoimidazole ribotide; Adenosine tetraphosphate; Inosine 5'-tetraphosphate; N6-(1,2-Dicarboxyethyl)-AMP; 5'-Phosphoribosylglycinamide; 5-Amino-4-imidazolecarboxyamide; 5'-Phosphoribosyl-N-formylglycinamide; P1,P4-Bis(5'-xanthosyl) tetraphosphate; Guanosine 3'-diphosphate 5'-triphosphate; 2-(Formamido)-N1-(5'-phosphoribosyl)acetamidine; 1-(5'-Phosphoribosyl)-5-amino-4-imidazolecarboxamide; 1-(5'-Phosphoribosyl)-5-formamido-4-imidazolecarboxamide; 1-(5-Phospho-D-ribosyl)-5-amino-4-imidazolecarboxylate; 1-(5'-Phosphoribosyl)-5-amino-4-(N-succinocarboxamide)-imidazole; 5-Aminoimidazole; Deoxyinosine; Urate-3-ribonucleoside; 5-Ureido-4-imidazole carboxylate; 5-Amino-4-imidazole carboxylate; Acetyl adenylate; Guanosine 3'-phosphate; 2',3'-Cyclic GMP; Imidazolone; 2'-Deoxyinosine 5'-phosphate; P1,P3-Bis(5'-adenosyl) triphosphate; 5'-Benzoylphosphoadenosine; 5'-Butyrylphosphoinosine; 5-Hydroxyisourate; 5-Hydroxy-2-oxo-4-ureido-2,5-dihydro-1H-imidazole-5-carboxylate; 5-Carboxyamino-1-(5-phospho-D-ribosyl)imidazole; N6-Succino-2-amino-2'-deoxyadenylate; dZMP; dZDP; dZTP; 8-Hydroxyadenine; 2,8-Dihydroxyadenine

[Modules complete in this genome]
- Adenine ribonucleotide biosynthesis, IMP => ADP,ATP (M00049)
- PRPP biosynthesis, ribose-5P => PRPP (M00005)
- Pentose bisphosphate pathway (nucleoside degradation), archaea, nucleoside/NMP => 3-PGA/glycerone phosphate (M00968)

[Related pathways]
- Pentose phosphate pathway; Arginine biosynthesis; Alanine, aspartate and glutamate metabolism; Glycine, serine and threonine metabolism; Histidine metabolism; Glyoxylate and dicarboxylate metabolism; Thiamine metabolism; Riboflavin metabolism; Folate biosynthesis
